One subsystem of EMBL GEMs Acidibacillus ferrooxidans SLC66, a genome-scale metabolic model of Acidibacillus ferrooxidans SLC66: 67 reactions and 57 genes.
The model file names no subsystems; reactions are grouped by the subsystem or pathway that their identifiers have in BiGG, VMH, KEGG or MetaCyc, so a group may be only a fragment of its pathway.

1. S-Propane-1,2-diol facilitated transport
   (S)-Propane-1,2-diol [extracellular space] <=> (S)-Propane-1,2-diol [cytosol]

2. 2-dehydro-D-gluconate reductase (NADH)
   H+ + NADH + 2-Dehydro-D-gluconate => D-Gluconate + NAD+  (cytosol)
   Genes: WP_067565870.1

3. 5-dehydro-D-gluconate reductase, EC 1.1.1.69
   5-Dehydro-D-gluconate + H+ + NADPH <=> D-Gluconate + NADP+  (cytosol)
   Genes: WP_067560473.1 or WP_067566337.1

4. Gluconokinase, EC 2.7.1.12
   ATP + D-Gluconate => 6-Phospho-D-gluconate + ADP + H+  (cytosol)
   Genes: WP_067952868.1

5. 2-dehydro-D-gluconate reductase (NADPH), EC 1.1.1.215
   H+ + NADPH + 2-Dehydro-D-gluconate => D-Gluconate + NADP+  (cytosol)
   Genes: WP_067565870.1

6. 3-hydroxycinnamate hydroxylase, EC 1.14.13.127
   3-hydroxycinnamic acid + H+ + NADH + O2 => 2,3-dihydroxicinnamic acid + H2O + NAD+  (cytosol)

7. 2,3-dihydroxycinnamate 1,2-dioxygenase, EC 1.13.11.16
   2,3-dihydroxicinnamic acid + O2 => H+ + 2-hydroxy-6-ketononatrienedioate  (cytosol)

8. 2-hydroxy-6-ketononotrienedioate hydrolase, EC 3.7.1.14
   H2O + 2-hydroxy-6-ketononatrienedioate => Fumarate + H+ + 2-Oxopent-4-enoate  (cytosol)

9. Acetyl-CoA:acetoacetyl-CoA transferase, EC 2.8.3.8
   Acetoacetate + Acetyl-CoA => Acetoacetyl-CoA + Acetate  (cytosol)
   Genes: WP_067566367.1 and WP_067567632.1

10. Alcohol dehydrogenase (glycerol), EC 1.1.1.72
   D-Glyceraldehyde + H+ + NADH <=> Glycerol + NAD+  (cytosol)
   Genes: WP_067565248.1

11. Glycerol kinase, EC 2.7.1.30
   ATP + Glycerol => ADP + Glycerol 3-phosphate + H+  (cytosol)
   Genes: WP_067564483.1

12. Glycerol-3-phosphate dehydrogenase (NADP), EC 1.1.1.94
   Glycerol 3-phosphate + NADP+ <=> Dihydroxyacetone phosphate + H+ + NADPH  (cytosol)
   Genes: WP_082806717.1

13. Tagatose-bisphosphate aldolase, EC 4.1.2.40
   D-Tagatose 1,6-biphosphate <=> Dihydroxyacetone phosphate + Glyceraldehyde 3-phosphate  (cytosol)

14. Glycerol-3-phosphatase, EC 3.1.3.21
   Glycerol 3-phosphate + H2O => Glycerol + Phosphate  (cytosol)
   Genes: WP_067564785.1

15. Alcohol dehydrogenase (butanol), EC 1.1.1, 1.1.1.-
   NAD+ + Butanol <=> Butanal + H+ + NADH  (cytosol)
   Genes: WP_067565248.1

16. N-acetyl-D-mannosamine kinase, EC 2.7.1.60
   N-Acetyl-D-mannosamine + ATP => N-Acetyl-D-mannosamine 6-phosphate + ADP + H+  (cytosol)
   Genes: WP_067561071.1 or WP_067566043.1

17. N-acetylmannosamine 6-phosphate epimerase, EC 5.1.3.9
   N-Acetyl-D-mannosamine 6-phosphate <=> N-Acetyl-D-glucosamine 6-phosphate  (cytosol)

18. N-acetylglucosamine-6-phosphate deacetylase, EC 3.5.1.25
   N-Acetyl-D-glucosamine 6-phosphate + H2O => Acetate + D-Glucosamine 6-phosphate  (cytosol)
   Genes: WP_067565525.1

19. Glucosamine-6-phosphate deaminase, EC 3.5.99.6
   D-Glucosamine 6-phosphate + H2O => D-Fructose 6-phosphate + Ammonium  (cytosol)
   Genes: WP_067566049.1 or WP_079289733.1

20. D-fructose 6-phosphate phosphatase
   D-Fructose 6-phosphate + H2O => D-Fructose + Phosphate  (cytosol)
   Genes: WP_067564785.1

21. Hexokinase (D-fructose:ATP), EC 2.7.1.4
   ATP + D-Fructose => ADP + D-Fructose 6-phosphate + H+  (cytosol)
   Genes: WP_067953137.1

22. Mannose-6-phosphate isomerase, EC 5.3.1.8
   D-Mannose 6-phosphate <=> D-Fructose 6-phosphate  (cytosol)
   Genes: WP_067567641.1

23. L-fucose isomerase, EC 5.3.1.3
   D Arabinose <=> D-Ribulose  (cytosol)
   Genes: WP_067565045.1

24. L-arabinose isomerase, EC 5.3.1.4
   L-Arabinose <=> L-Ribulose  (cytosol)

25. L-ribulokinase (L-ribulose), EC 2.7.1.16
   ATP + L-Ribulose => ADP + H+ + L-Ribulose 5-phosphate  (cytosol)

26. L-ribulose-phosphate 4-epimerase, EC 5.1.3.4
   L-Ribulose 5-phosphate <=> D-Xylulose 5-phosphate  (cytosol)
   Genes: WP_079290946.1

27. Acetyl-CoA:butyrate-CoA transferase, EC 2.8.3.8
   Acetyl-CoA + Butyrate (n-C4:0) => Acetate + Butanoyl-CoA  (cytosol)
   Genes: WP_067566367.1 and WP_067567632.1

28. 3,5-cyclic-nucleotide phosphodiesterase
   H2O + Cyclic diguanosine monophosphate => H+ + 5-Phosphoguanylyl(3->5)guanosine  (cytosol)
   Genes: WP_067560679.1 or WP_067560809.1 or WP_067561141.1 or WP_067563834.1 or WP_067564481.1 or WP_067565271.1 or WP_067566718.1 or WP_067952932.1

29. Deoxyribokinase, EC 2.7.1.15
   ATP + Deoxyribose => 2-Deoxy-D-ribose 5-phosphate + ADP + H+  (cytosol)
   Genes: WP_067564532.1

30. Phosphopentomutase 2 (deoxyribose), EC 5.4.2.7
   2-Deoxy-D-ribose 1-phosphate <=> 2-Deoxy-D-ribose 5-phosphate  (cytosol)
   Genes: WP_067567284.1

31. Beta-fructofuranosidase, EC 3.2.1.26
   H2O + Sucrose 6-phosphate => D-Fructose + D-Glucose 6-phosphate  (cytosol)
   Genes: WP_067561130.1

32. Phosphoglucomutase, EC 5.4.2.5
   D-Glucose 1-phosphate <=> D-Glucose 6-phosphate  (cytosol)
   Genes: WP_067561687.1 or WP_067565841.1

33. A-galactosidase (melibiose), EC 3.2.1.22
   H2O + Melibiose => D-Galactose + D-Glucose  (cytosol)
   Genes: WP_079291339.1

34. Galactokinase, EC 2.7.1.6
   ATP + D-Galactose <=> ADP + Alpha-D-Galactose 1-phosphate + H+  (cytosol)
   Genes: WP_067563107.1

35. 3-hydroxyadipyl-CoA dehydrogenase (NAD+), EC 1.1.1.35
   (3S)-3-Hydroxyadipyl-CoA + NAD+ <=> H+ + NADH + 3-Oxoadipyl-CoA  (cytosol)

36. 4-hydroxy-2-oxopentanoate aldolase, EC 4.1.3.39
   4-Hydroxy-2-oxopentanoate => Acetaldehyde + Pyruvate  (cytosol)
   Genes: WP_067566915.1

37. Methylisocitrate lyase, EC 4.1.3.30
   Methylisocitrate <=> Pyruvate + Succinate  (cytosol)
   Genes: WP_067566884.1 or WP_082806856.1

38. Hydroxypyruvate reductase (NADH), EC 1.1.1.81
   H+ + Hydroxypyruvate + NADH => (R)-Glycerate + NAD+  (cytosol)
   Genes: WP_067561856.1 or WP_067565870.1

39. Hydroxypyruvate reductase (NADPH), EC 1.1.1.81
   H+ + Hydroxypyruvate + NADPH => (R)-Glycerate + NADP+  (cytosol)
   Genes: WP_067565870.1

40. Acetyl-CoA:hexanoate-CoA transferase, EC 2.8.3.8
   Acetyl-CoA + Hexanoate (n-C6:0) => Acetate + Hexanoyl-CoA (n-C6:0CoA)  (cytosol)
   Genes: WP_067566367.1 and WP_067567632.1

41. Ketoinositol reductase
   Myo-Inositol + NADP+ <=> H+ + NADPH + 2-Inosose  (cytosol)
   Genes: WP_067561145.1 or WP_067563005.1

42. B-galactosidase, EC 3.2.1.23
   H2O + Lactose => D-Galactose + D-Glucose  (cytosol)
   Genes: WP_067560728.1

43. Maltodextrin glucosidase (maltoheptaose), EC 3.2.1.20
   H2O + Maltoheptaose => D-Glucose + Maltohexaose  (cytosol)
   Genes: WP_067560923.1 or WP_079291339.1

44. Maltodextrin glucosidase (maltohexaose), EC 3.2.1.20
   H2O + Maltohexaose => D-Glucose + Maltopentaose  (cytosol)
   Genes: WP_067560923.1 or WP_079291339.1

45. Maltodextrin glucosidase (maltopentaose), EC 3.2.1.74
   H2O + Maltopentaose => D-Glucose + Maltotetraose  (cytosol)
   Genes: WP_067560923.1 or WP_079291339.1

46. Maltodextrin glucosidase (maltotetraose)
   H2O + Maltotetraose => D-Glucose + Maltotriose  (cytosol)
   Genes: WP_067560923.1 or WP_079291339.1

47. Maltodextrin glucosidase (maltotriose), EC 3.2.1.20
   H2O + Maltotriose => D-Glucose + Maltose  (cytosol)
   Genes: WP_067560923.1 or WP_079291339.1

48. Phosphofructokinase, EC 2.7.1.56
   ATP + D-Tagatose 6-phosphate => ADP + H+ + D-Tagatose 1,6-biphosphate  (cytosol)
   Genes: WP_067563749.1 or WP_067566055.1

49. Phosphoglycolate phosphatase, EC 3.1.3.18
   2-Phosphoglycolate + H2O => Glycolate + Phosphate  (cytosol)
   Genes: WP_067567379.1 or WP_079291829.1

50. Glycolate oxidase
   Glycolate + Ubiquinone-8 => Glyoxylate + Ubiquinol-8  (cytosol)
   Genes: WP_067565736.1 and WP_067565742.1 and WP_079290254.1

51. Glycolate oxidase
   Glycolate + Menaquinone 8 => Glyoxylate + Menaquinol 8  (cytosol)
   Genes: WP_067565736.1 and WP_067565742.1 and WP_079290254.1

52. Glycolate oxidase
   2-Demethylmenaquinone 8 + Glycolate => 2-Demethylmenaquinol 8 + Glyoxylate  (cytosol)
   Genes: WP_067565736.1 and WP_067565742.1 and WP_079290254.1

53. Phosphomannomutase, EC 5.4.2.8
   D-Mannose 1-phosphate <=> D-Mannose 6-phosphate  (cytosol)
   Genes: WP_067567643.1

54. Mannose 6-phosphate phosphatase
   H2O + D-Mannose 6-phosphate => D-Mannose + Phosphate  (cytosol)
   Genes: WP_067564785.1 or WP_082806652.1

55. Hexokinase (D-mannose:ATP), EC 2.7.1.7
   ATP + D-Mannose => ADP + H+ + D-Mannose 6-phosphate  (cytosol)

56. Pyruvate synthase
   2-Oxobutanoate + CoA + Ferredoxin (oxidized form 4:2) <=> CO2 + H+ + Propanoyl-CoA + Ferredoxin (reduced form 4:2)  (cytosol)

57. 4-methyl-2-oxopentaoate dehydrogenase (ferredoxin)
   4-Methyl-2-oxopentanoate + CoA + Ferredoxin (oxidized form 4:2) <=> CO2 + H+ + Isovaleryl-CoA + Ferredoxin (reduced form 4:2)  (cytosol)

58. 2-methylcitrate synthase, EC 2.3.3.5
   H2O + Oxaloacetate + Propanoyl-CoA => 2-Methylcitrate + CoA + H+  (cytosol)

59. 2-methylcitrate dehydratase, EC 4.2.1.79
   2-Methylcitrate => Cis-2-Methylaconitate + H2O  (cytosol)

60. 2-methylisocitrate dehydratase, EC 4.2.1.99
   Cis-2-Methylaconitate + H2O <=> Methylisocitrate  (cytosol)
   Genes: WP_067566428.1

61. Propanal:ferredoxin oxidoreductase
   H2O + Propanal + Ferredoxin (oxidized form 4:2) => 3 H+ + Propionate (n-C3:0) + Ferredoxin (reduced form 4:2)  (cytosol)

62. Acetate-CoA ligase (ADP-forming), EC 6.2.1.13
   ATP + CoA + Propionate (n-C3:0) => ADP + Phosphate + Propanoyl-CoA  (cytosol)
   Genes: WP_067562035.1

63. Phosphopentomutase, EC 5.4.2, 5.4.2.2, 5.4.2.7
   Alpha-D-Ribose 1-phosphate <=> Alpha-D-Ribose 5-phosphate  (cytosol)
   Genes: WP_067567284.1

64. Ribose 5-phosphate phosphatase
   H2O + Alpha-D-Ribose 5-phosphate => Phosphate + D-Ribose  (cytosol)
   Genes: WP_067564785.1

65. Ribokinase, EC 2.7.1.15
   ATP + D-Ribose => ADP + H+ + Alpha-D-Ribose 5-phosphate  (cytosol)
   Genes: WP_067564532.1

66. Sucrose hydrolyzing enzyme, EC 3.2.1.48
   H2O + Sucrose => D-Fructose + D-Glucose  (cytosol)
   Genes: WP_067561130.1

67. UDPglucose 4-epimerase, EC 5.1.3.2
   UDPglucose <=> UDPgalactose  (cytosol)
   Genes: WP_067563041.1 or WP_067565215.1 or WP_067566886.1 or WP_067567440.1

Genes: WP_067565870.1, WP_067560473.1, WP_067566337.1, WP_067566367.1, WP_067567632.1, WP_067562035.1, WP_067565525.1, WP_067565248.1, WP_067561071.1, WP_067566043.1, WP_067565045.1, WP_067560679.1, WP_067560809.1, WP_067561141.1, WP_067563834.1, WP_067564481.1, WP_067565271.1, WP_067566718.1, WP_067952932.1, WP_067564532.1, WP_067564785.1, WP_067561130.1, WP_082806717.1, WP_067566049.1, WP_079289733.1, WP_067563107.1, WP_079291339.1, WP_067565736.1, WP_067565742.1, WP_079290254.1, WP_067564483.1, WP_067952868.1, WP_067953137.1, WP_067566915.1, WP_067561856.1, WP_067561145.1, WP_067563005.1, WP_067560728.1, WP_067567641.1, WP_067566884.1, WP_082806856.1, WP_067566428.1, WP_067560923.1, WP_082806652.1, WP_067563749.1, WP_067566055.1, WP_067567379.1, WP_079291829.1, WP_067561687.1, WP_067565841.1, WP_067567643.1, WP_067567284.1, WP_079290946.1, WP_067563041.1, WP_067565215.1, WP_067566886.1, WP_067567440.1

Subsystem: Alternate Carbon Metabolism